# One carbon pool by folate - Flavobacterium ammoniigenes
KEGG pathway fan00670
Organism: Flavobacterium ammoniigenes (Prokaryotes > Bacteria > Bacteroidota > Flavobacterium)
Projected from a reference pathway through KEGG orthologs, so not all of it need apply to this organism.
Class: Metabolism > Metabolism of cofactors and vitamins

## C1-unit interconversion, prokaryotes (module M00140, partly present)
1. Tetrahydrofolate <=> 5,10-Methylenetetrahydrofolate. 5,10-Methylenetetrahydrofolate + Glycine + H2O <=> Tetrahydrofolate + L-Serine (R00945, EC 2.1.2.1). Catalysed by glycine hydroxymethyltransferase: glyA (GENT5_15130).
2. 5,10-Methylenetetrahydrofolate <=> 5,10-Methenyltetrahydrofolate. 5,10-Methylenetetrahydrofolate + NADP+ <=> 5,10-Methenyltetrahydrofolate + NADPH (R01220, EC 1.5.1.5). Catalysed by methylenetetrahydrofolate dehydrogenase (NADP+) / methenyltetrahydrofolate cyclohydrolase: folD (GENT5_10710).
3. 5,10-Methenyltetrahydrofolate <=> 10-Formyltetrahydrofolate. 5,10-Methenyltetrahydrofolate + H2O <=> 10-Formyltetrahydrofolate + H+ (R01655, EC 3.5.4.9). Catalysed by methylenetetrahydrofolate dehydrogenase (NADP+) / methenyltetrahydrofolate cyclohydrolase: folD.
4. 10-Formyltetrahydrofolate <=> Tetrahydrofolate. Reaction R00943. No gene is listed for this step.

## Further reactions
  5-Methyltetrahydrofolate <=> Tetrahydrofolate. 5-Methyltetrahydrofolate + L-Homocysteine <=> Tetrahydrofolate + L-Methionine (R00946, EC 2.1.1.13). Catalysed by 5-methyltetrahydrofolate--homocysteine methyltransferase: GENT5_08750.
  Tetrahydrofolate <=> 5,10-Methylenetetrahydrofolate. [Protein]-S8-aminomethyldihydrolipoyllysine + Tetrahydrofolate <=> Dihydrolipoylprotein + 5,10-Methylenetetrahydrofolate + Ammonia (R04125, EC 2.1.2.10). Catalysed by glycine cleavage system T protein (aminomethyltransferase): gcvT (GENT5_13820).
  5,10-Methylenetetrahydrofolate <=> Dihydrofolate. dUMP + 5,10-Methylenetetrahydrofolate <=> Dihydrofolate + dTMP (R02101, EC 2.1.1.45). Catalysed by thymidylate synthase: thyA (GENT5_08470).
  Dihydrofolate <=> Tetrahydrofolate. Tetrahydrofolate + NAD+ <=> Dihydrofolate + NADH + H+ (R00936, EC 1.5.1.3). Catalysed by dihydrofolate reductase: dfrA (GENT5_08460).
  Dihydrofolate <=> Tetrahydrofolate. Tetrahydrofolate + NADP+ <=> Dihydrofolate + NADPH + H+ (R00939, EC 1.5.1.3). Catalysed by dihydrofolate reductase: dfrA.
  5,10-Methylenetetrahydrofolate => 5-Methyltetrahydrofolate. 5-Methyltetrahydrofolate + NAD+ <=> 5,10-Methylenetetrahydrofolate + NADH + H+ (R07168, EC 1.5.1.54). Catalysed by methylenetetrahydrofolate reductase (NADH): GENT5_08760.
  5,10-Methenyltetrahydrofolate => Folinic acid. Folinic acid <=> 5,10-Methenyltetrahydrofolate + H2O (R02300, EC 2.1.2.10). Catalysed by glycine cleavage system T protein (aminomethyltransferase): gcvT.
  Folinic acid => 5,10-Methenyltetrahydrofolate. ATP + Folinic acid + H+ <=> ADP + Orthophosphate + 5,10-Methenyltetrahydrofolate (R02301, EC 6.3.3.2). Catalysed by 5-formyltetrahydrofolate cyclo-ligase: ygfA (GENT5_04520).
  5,10-Methenyltetrahydrofolate => Tetrahydrofolate. 5'-Phosphoribosylglycinamide + 5,10-Methenyltetrahydrofolate + H2O <=> 5'-Phosphoribosyl-N-formylglycinamide + Tetrahydrofolate (R04326, EC 2.1.2.2). Catalysed by phosphoribosylglycinamide formyltransferase 1: purN (GENT5_04340).
  10-Formyltetrahydrofolate => Tetrahydrofolate. 10-Formyltetrahydrofolate + H2O <=> Formate + Tetrahydrofolate (R00944, EC 3.5.1.10). Catalysed by formyltetrahydrofolate deformylase: purU (GENT5_19600).
  10-Formyltetrahydrofolate => Tetrahydrofolate. L-Methionyl-tRNA + 10-Formyltetrahydrofolate <=> Tetrahydrofolate + N-Formylmethionyl-tRNA (R03940, EC 2.1.2.9). Catalysed by methionyl-tRNA formyltransferase: fmt (GENT5_11180).
  10-Formyltetrahydrofolate <=> Tetrahydrofolate. 10-Formyltetrahydrofolate + 5'-Phosphoribosylglycinamide <=> Tetrahydrofolate + 5'-Phosphoribosyl-N-formylglycinamide (R04325, EC 2.1.2.2). Catalysed by phosphoribosylglycinamide formyltransferase 1: purN.
  10-Formyltetrahydrofolate <=> Tetrahydrofolate. 10-Formyltetrahydrofolate + 1-(5'-Phosphoribosyl)-5-amino-4-imidazolecarboxamide <=> Tetrahydrofolate + 1-(5'-Phosphoribosyl)-5-formamido-4-imidazolecarboxamide (R04560, EC 2.1.2.3). Catalysed by phosphoribosylaminoimidazolecarboxamide formyltransferase / IMP cyclohydrolase: purH (GENT5_08370).
  Folate => Tetrahydrofolate. Tetrahydrofolate + 2 NAD+ <=> Folate + 2 NADH + 2 H+ (R00937, EC 1.5.1.3). Catalysed by dihydrofolate reductase: dfrA.
  Folate => Tetrahydrofolate. Tetrahydrofolate + 2 NADP+ <=> Folate + 2 NADPH + 2 H+ (R00940, EC 1.5.1.3). Catalysed by dihydrofolate reductase: dfrA.
  Folate <=> Dihydrofolate. Dihydrofolate + NAD+ <=> Folate + NADH + H+ (R02235, EC 1.5.1.3). Catalysed by dihydrofolate reductase: dfrA.
  Folate <=> Dihydrofolate. Dihydrofolate + NADP+ <=> Folate + NADPH + H+ (R02236, EC 1.5.1.3). Catalysed by dihydrofolate reductase: dfrA.

## Modules complete in this genome
  Glycine cleavage system (M00621)
